Urate degradation in Sphaerotilus montanus

Class: Purine metabolism. Proteins placed by automatic annotation (unreviewed entries).

Other members. Genes: BDD16_003565 (A0A7Y9R1K4)
